Organism: Homo sapiens

Predicted complexes listed under this subunit:
BLOC1S3, BCAS4, SRCIN1, [this subunit] [hu.MAP]

Subunit: BLOC1S6